Peptidoglycan biosynthesis in Arcobacter arenosus

Class: Cell wall biogenesis. Proteins placed by automatic annotation (unreviewed entries).

Member: D-alanine--D-alanine ligase (EC 6.3.2.4). Genes: ddl (FDK22_01300, A0A5R8Y3G8)
  2 D-alanine + ATP = D-alanyl-D-alanine + ADP + phosphate + H(+) [RHEA:11224]
Member: UDP-N-acetylmuramate dehydrogenase (EC 1.3.1.98). Genes: murB (FDK22_08800, A0A5R8Y116)
  UDP-N-acetyl-alpha-D-muramate + NADP(+) = UDP-N-acetyl-3-O-(1-carboxyvinyl)-alpha-D-glucosamine + NADPH + H(+) [RHEA:12248]
Member: glutamate racemase (EC 5.1.1.3). Genes: murI (FDK22_07320, A0A5R8Y0I0)
  L-glutamate = D-glutamate [RHEA:12813]
Member: UDP-N-acetylglucosamine 1-carboxyvinyltransferase (EC 2.5.1.7). Genes: murA (FDK22_11070, A0A5R8Y017)
  phosphoenolpyruvate + UDP-N-acetyl-alpha-D-glucosamine = UDP-N-acetyl-3-O-(1-carboxyvinyl)-alpha-D-glucosamine + phosphate [RHEA:18681]
Member: UDP-N-acetylmuramate--L-alanine ligase (EC 6.3.2.8). Genes: FDK22_07890 (A0A5R8Y1P1)
  UDP-N-acetyl-alpha-D-muramate + L-alanine + ATP = UDP-N-acetyl-alpha-D-muramoyl-L-alanine + ADP + phosphate + H(+) [RHEA:23372]
Member: UDP-N-acetylmuramoyl-L-alanyl-D-glutamate--2,6-diaminopimelate ligase (EC 6.3.2.13). Genes: murE (FDK22_02650, A0A5R8Y4A1)
  UDP-N-acetyl-alpha-D-muramoyl-L-alanyl-D-glutamate + meso-2,6-diaminopimelate + ATP = UDP-N-acetyl-alpha-D-muramoyl-L-alanyl-gamma-D-glutamyl-meso-2,6-diaminopimelate + ADP + phosphate + H(+) [RHEA:23676]
Member: peptidoglycan glycosyltransferase (EC 2.4.99.28). Genes: FDK22_12760 (A0A5R8XZE0)
  [GlcNAc-(1->4)-Mur2Ac(oyl-L-Ala-gamma-D-Glu-L-Lys-D-Ala-D-Ala)](n)-di-trans,octa-cis-undecaprenyl diphosphate + beta-D-GlcNAc-(1->4)-Mur2Ac(oyl-L-Ala-gamma-D-Glu-L-Lys-D-Ala-D-Ala)-di-trans,octa-cis-undecaprenyl diphosphate = [GlcNAc-(1->4)-Mur2Ac(oyl-L-Ala-gamma-D-Glu-L-Lys-D-Ala-D-Ala)](n+1)-di-trans,octa-cis-undecaprenyl diphosphate + di-trans,octa-cis-undecaprenyl diphosphate + H(+) [RHEA:23708]
Member: phospho-N-acetylmuramoyl-pentapeptide-transferase (EC 2.7.8.13). Genes: mraY (FDK22_12745, A0A5R8Y047)
  UDP-N-acetyl-alpha-D-muramoyl-L-alanyl-gamma-D-glutamyl-meso-2,6-diaminopimeloyl-D-alanyl-D-alanine + di-trans,octa-cis-undecaprenyl phosphate = di-trans,octa-cis-undecaprenyl diphospho-N-acetyl-alpha-D-muramoyl-L-alanyl-D-glutamyl-meso-2,6-diaminopimeloyl-D-alanyl-D-alanine + UMP [RHEA:28386]
Member: undecaprenyldiphospho-muramoylpentapeptide beta-N-acetylglucosaminyltransferase (EC 2.4.1.227). Genes: murG (FDK22_12795, A0A5R8Y058)
  di-trans,octa-cis-undecaprenyl diphospho-N-acetyl-alpha-D-muramoyl-L-alanyl-D-glutamyl-meso-2,6-diaminopimeloyl-D-alanyl-D-alanine + UDP-N-acetyl-alpha-D-glucosamine = di-trans,octa-cis-undecaprenyl diphospho-[N-acetyl-alpha-D-glucosaminyl-(1->4)]-N-acetyl-alpha-D-muramoyl-L-alanyl-D-glutamyl-meso-2,6-diaminopimeloyl-D-alanyl-D-alanine + UDP + H(+) [RHEA:31227]
Other members. Genes: FDK22_11715 (A0A5R8XZB5), FDK22_09530 (A0A5R8XZJ2), murJ (FDK22_10070, A0A5R8XZU1), FDK22_12740 (A0A5R8Y098), FDK22_02105 (A0A5R8Y4R5)
